A KEGG organism pathway
Organism: Streptomyces violaceoruber (Prokaryotes > Bacteria > Actinomycetota > Streptomyces)
Projected from a reference pathway through KEGG orthologs, so not all of it need apply to this organism.

[Reaction sequence 1]
Step 1: UDP => dUDP. dUDP + Thioredoxin disulfide + H2O <=> Thioredoxin + UDP (R02018, EC 1.17.4.1). Catalysed by ribonucleoside-diphosphate reductase alpha chain: B1H20_24505, B1H20_27460; ribonucleoside-diphosphate reductase beta chain: B1H20_24500.
Step 2: dUDP <=> dUTP. ATP + dUDP <=> ADP + dUTP (R02331, EC 2.7.4.6). Catalysed by nucleoside-diphosphate kinase: B1H20_10060, B1H20_18130.
Step 3: dUTP => dUMP. dUTP + H2O <=> dUMP + Diphosphate (R02100, EC 3.6.1.23). Catalysed by dUTP diphosphatase: B1H20_27710.
Step 4: dUMP => dTMP. 5,10-Methylenetetrahydrofolate + dUMP + NADPH + H+ <=> Tetrahydrofolate + dTMP + NADP+ (R06613, EC 2.1.1.148). Catalysed by thymidylate synthase (FAD): B1H20_27160.
Step 5: dTMP => dTDP. ATP + dTMP <=> ADP + dTDP (R02094, EC 2.7.4.9). Catalysed by dTMP kinase: B1H20_14935.
Step 6: dTDP <=> dTTP. ATP + dTDP <=> ADP + dTTP (R02093, EC 2.7.4.6). Catalysed by nucleoside-diphosphate kinase: B1H20_10060, B1H20_18130.

[Reaction sequence 2]
Step 1: UMP <=> UDP. ATP + UMP <=> ADP + UDP (R00158, EC 2.7.4.22). Catalysed by uridylate kinase: B1H20_26705.
Step 2: UDP <=> UTP. ATP + UDP <=> ADP + UTP (R00156, EC 2.7.4.6). Catalysed by nucleoside-diphosphate kinase: B1H20_10060, B1H20_18130.
Step 3: UTP => CTP. ATP + UTP + Ammonia <=> ADP + Orthophosphate + CTP (R00571, EC 6.3.4.2). Catalysed by CTP synthase: B1H20_05885. Alternatively: ATP + UTP + L-Glutamine + H2O <=> ADP + Orthophosphate + CTP + L-Glutamate (R00573, EC 6.3.4.2). Catalysed by CTP synthase: B1H20_05885.
Step 4: CTP <=> CDP. ATP + CDP <=> ADP + CTP (R00570, EC 2.7.4.6). Catalysed by nucleoside-diphosphate kinase: B1H20_10060, B1H20_18130.

[Reaction sequence 3]
Step 1: ADP => dADP. dADP + Thioredoxin disulfide + H2O <=> Thioredoxin + ADP (R02017, EC 1.17.4.1). Catalysed by ribonucleoside-diphosphate reductase alpha chain: B1H20_24505, B1H20_27460; ribonucleoside-diphosphate reductase beta chain: B1H20_24500.
Step 2: dADP => dATP. ATP + dADP <=> ADP + dATP (R01137, EC 2.7.4.6). Catalysed by nucleoside-diphosphate kinase: B1H20_10060, B1H20_18130.
Step 3: New starting compound: GDP => dGDP. dGDP + Thioredoxin disulfide + H2O <=> GDP + Thioredoxin (R02019, EC 1.17.4.1). Catalysed by ribonucleoside-diphosphate reductase alpha chain: B1H20_24505, B1H20_27460; ribonucleoside-diphosphate reductase beta chain: B1H20_24500.
Step 4: dGDP => dGTP. ATP + dGDP <=> ADP + dGTP (R01857, EC 2.7.4.6). Catalysed by nucleoside-diphosphate kinase: B1H20_10060, B1H20_18130.
Step 5: New starting compound: CDP => dCDP. dCDP + Thioredoxin disulfide + H2O <=> Thioredoxin + CDP (R02024, EC 1.17.4.1). Catalysed by ribonucleoside-diphosphate reductase alpha chain: B1H20_24505, B1H20_27460; ribonucleoside-diphosphate reductase beta chain: B1H20_24500.
Step 6: dCDP <=> dCTP. ATP + dCDP <=> ADP + dCTP (R02326, EC 2.7.4.6). Catalysed by nucleoside-diphosphate kinase: B1H20_10060, B1H20_18130.
Step 7: New starting compound: UDP => dUDP. Reaction R02018 (B1H20_24505, B1H20_27460, B1H20_24500), as in step 1 of reaction sequence 1.
Step 8: dUDP <=> dUTP. Reaction R02331 (B1H20_10060, B1H20_18130), as in step 2 of reaction sequence 1.

[Reaction sequence 4]
Step 1: L-Glutamine => Carbamoyl phosphate. 2 ATP + L-Glutamine + HCO3- + H2O <=> 2 ADP + Orthophosphate + L-Glutamate + Carbamoyl phosphate (R00575, EC 6.3.5.5). Catalysed by carbamoyl-phosphate synthase large subunit: carB (B1H20_04325); carbamoyl-phosphate synthase small subunit: B1H20_04330.
Step 2: Carbamoyl phosphate => N-Carbamoyl-L-aspartate. Carbamoyl phosphate + L-Aspartate <=> Orthophosphate + N-Carbamoyl-L-aspartate (R01397, EC 2.1.3.2). Catalysed by aspartate carbamoyltransferase catalytic subunit: B1H20_04345.
Step 3: N-Carbamoyl-L-aspartate <=> (S)-Dihydroorotate. (S)-Dihydroorotate + H2O <=> N-Carbamoyl-L-aspartate (R01993, EC 3.5.2.3). Catalysed by dihydroorotase: B1H20_04340.
Step 4: (S)-Dihydroorotate <=> Orotate. (S)-Dihydroorotate + Quinone <=> Orotate + Hydroquinone (R01868, EC 1.3.5.2). Catalysed by dihydroorotate dehydrogenase: B1H20_04320.
Step 5: Orotate + 5-Phospho-alpha-D-ribose 1-diphosphate <=> Orotidine 5'-phosphate. Orotidine 5'-phosphate + Diphosphate <=> Orotate + 5-Phospho-alpha-D-ribose 1-diphosphate (R01870, EC 2.4.2.10). Catalysed by orotate phosphoribosyltransferase: B1H20_15650.
Step 6: Orotidine 5'-phosphate => UMP. Orotidine 5'-phosphate <=> UMP + CO2 (R00965, EC 4.1.1.23). Catalysed by orotidine-5'-phosphate decarboxylase: B1H20_04315.

[Reaction sequence 5 (genes listed for only part of it)]
Step 1: Uracil <=> 5,6-Dihydrouracil. Reaction R00978 or R00977. No gene is listed for this step.
Step 2: 5,6-Dihydrouracil <=> 3-Ureidopropionate. 5,6-Dihydrouracil + H2O <=> 3-Ureidopropionate (R02269, EC 3.5.2.2). Catalysed by dihydropyrimidinase: B1H20_22605, B1H20_29820.
Step 3: 3-Ureidopropionate => beta-Alanine. 3-Ureidopropionate + H2O <=> beta-Alanine + CO2 + Ammonia (R00905, EC 3.5.1.6). Catalysed by beta-ureidopropionase: B1H20_29810; beta-ureidopropionase / N-carbamoyl-L-amino-acid hydrolase: B1H20_12525.
Step 4: New starting compound: Thymine <=> (R)-5,6-Dihydrothymine. Reaction R01415 or R11026. No gene is listed for this step.
Step 5: (R)-5,6-Dihydrothymine <=> (R)-3-Ureidoisobutyrate. (R)-5,6-Dihydrothymine + H2O <=> (R)-3-Ureidoisobutyrate (R03055, EC 3.5.2.2). Catalysed by dihydropyrimidinase: B1H20_22605, B1H20_29820.
Step 6: (R)-3-Ureidoisobutyrate => (R)-3-Amino-2-methylpropanoate. (R)-3-Ureidoisobutyrate + H2O <=> (R)-3-Amino-2-methylpropanoate + CO2 + Ammonia (R04666, EC 3.5.1.6). Catalysed by beta-ureidopropionase: B1H20_29810; beta-ureidopropionase / N-carbamoyl-L-amino-acid hydrolase: B1H20_12525.

[Further reactions]
3-Oxopropanoate => 3-Hydroxypropanoate. 3-Hydroxypropanoate + NADP+ <=> 3-Oxopropanoate + NADPH + H+ (R09289, EC 1.1.1.-). Catalysed by 3-hydroxypropanoate dehydrogenase: B1H20_23620.
Uracil => UMP. UMP + Diphosphate <=> Uracil + 5-Phospho-alpha-D-ribose 1-diphosphate (R00966, EC 2.4.2.9). Catalysed by uracil phosphoribosyltransferase: B1H20_17820; pyrimidine operon attenuation protein / uracil phosphoribosyltransferase: B1H20_04350.
UMP => Uridine. UMP + H2O <=> Uridine + Orthophosphate (R00963, EC 3.1.3.5). Catalysed by 5'-nucleotidase: B1H20_18875; 5'-nucleotidase: B1H20_11290.
Uridine => UMP. ATP + Uridine <=> ADP + UMP (R00964, EC 2.7.1.48). Catalysed by uridine kinase: B1H20_20490, B1H20_22895.
Uracil <=> Pseudouridine 5'-phosphate. Uracil + D-Ribose 5-phosphate <=> Pseudouridine 5'-phosphate + H2O (R01055, EC 4.2.1.70). Catalysed by pseudouridylate synthase: B1H20_06690.
Uridine => UMP. UTP + Uridine <=> UDP + UMP (R00967). Catalysed by uridine kinase: B1H20_20490, B1H20_22895.
Uridine => UMP. GTP + Uridine <=> GDP + UMP (R00968, EC 2.7.1.48). Catalysed by uridine kinase: B1H20_20490, B1H20_22895.
Uridine => UMP. ITP + Uridine <=> IDP + UMP (R00970). Catalysed by uridine kinase: B1H20_20490, B1H20_22895.
Uridine => UMP. dGTP + Uridine <=> dGDP + UMP (R01880). Catalysed by uridine kinase: B1H20_20490, B1H20_22895.
Uridine => UMP. dTTP + Uridine <=> dTDP + UMP (R02097). Catalysed by uridine kinase: B1H20_20490, B1H20_22895.
Uridine => UMP. dCTP + Uridine <=> dCDP + UMP (R02327). Catalysed by uridine kinase: B1H20_20490, B1H20_22895.
Uridine => UMP. dUTP + Uridine <=> dUDP + UMP (R02332). Catalysed by uridine kinase: B1H20_20490, B1H20_22895.
dUMP => dUDP. ATP + dUMP <=> ADP + dUDP (R02098, EC 2.7.4.9). Catalysed by dTMP kinase: B1H20_14935.
dUMP => Deoxyuridine. dUMP + H2O <=> Deoxyuridine + Orthophosphate (R02102, EC 3.1.3.5). Catalysed by 5'-nucleotidase: B1H20_18875; 5'-nucleotidase: B1H20_11290.
Deoxyuridine => dUMP. ATP + Deoxyuridine <=> ADP + dUMP (R02099, EC 2.7.1.21). Catalysed by thymidine kinase: B1H20_27630.
Deoxyuridine <=> Uracil. Deoxyuridine + Orthophosphate <=> Uracil + 2-Deoxy-D-ribose 1-phosphate (R02484, EC 2.4.2.4). Catalysed by thymidine phosphorylase: B1H20_22800.
dTMP => Thymidine. dTMP + H2O <=> Thymidine + Orthophosphate (R01569, EC 3.1.3.5). Catalysed by 5'-nucleotidase: B1H20_18875; 5'-nucleotidase: B1H20_11290.
Thymidine => dTMP. ATP + Thymidine <=> ADP + dTMP (R01567, EC 2.7.1.21). Catalysed by thymidine kinase: B1H20_27630.
Thymidine <=> Thymine + 2-Deoxy-D-ribose 1-phosphate. Thymidine + Orthophosphate <=> Thymine + 2-Deoxy-D-ribose 1-phosphate (R01570, EC 2.4.2.4). Catalysed by thymidine phosphorylase: B1H20_22800.
dTTP => dTMP. dTTP + H2O <=> dTMP + Diphosphate (R11323, EC 3.6.1.-). Catalysed by nucleoside triphosphate pyrophosphatase: B1H20_22965.
UTP => UMP. UTP + H2O <=> UMP + Diphosphate (R00662, EC 3.6.1.-). Catalysed by nucleoside triphosphate pyrophosphatase: B1H20_22965.
CTP => CMP. CTP + H2O <=> CMP + Diphosphate (R00515, EC 3.6.1.-). Catalysed by nucleoside triphosphate pyrophosphatase: B1H20_22965.
Cytosine => Uracil. Cytosine + H2O <=> Uracil + Ammonia (R00974, EC 3.5.4.1). Catalysed by cytosine/creatinine deaminase: B1H20_21485.
Cytidine => CMP. ATP + Cytidine <=> ADP + CMP (R00513, EC 2.7.1.48). Catalysed by uridine kinase: B1H20_20490, B1H20_22895.
CMP => Cytidine. CMP + H2O <=> Cytidine + Orthophosphate (R00511, EC 3.1.3.5). Catalysed by 5'-nucleotidase: B1H20_18875; 5'-nucleotidase: B1H20_11290.
Cytidine => CMP. UTP + Cytidine <=> UDP + CMP (R00516). Catalysed by uridine kinase: B1H20_20490, B1H20_22895.
CMP <=> CDP. ATP + CMP <=> ADP + CDP (R00512, EC 2.7.4.25). Catalysed by CMP/dCMP kinase: B1H20_05800.
dCMP => Deoxycytidine. dCMP + H2O <=> Deoxycytidine + Orthophosphate (R01664, EC 3.1.3.5). Catalysed by 5'-nucleotidase: B1H20_18875; 5'-nucleotidase: B1H20_11290.
dCMP <=> dCDP. ATP + dCMP <=> ADP + dCDP (R01665, EC 2.7.4.25). Catalysed by CMP/dCMP kinase: B1H20_05800.
2'-Deoxy-5-hydroxymethylcytidine-5'-diphosphate => 2'-Deoxy-5-hydroxymethylcytidine-5'-triphosphate. 2'-Deoxy-5-hydroxymethylcytidine-5'-diphosphate + ATP <=> 2'-Deoxy-5-hydroxymethylcytidine-5'-triphosphate + ADP (R00139, EC 2.7.4.6). Catalysed by nucleoside-diphosphate kinase: B1H20_10060, B1H20_18130.
Deoxycytidine => Deoxyuridine. Deoxycytidine + H2O <=> Deoxyuridine + Ammonia (R02485, EC 3.5.4.5). Catalysed by cytidine deaminase: B1H20_22795.
dCTP => dUTP. dCTP + H2O <=> dUTP + Ammonia (R02325, EC 3.5.4.13). Catalysed by dCTP deaminase: B1H20_15790.
Cytidine => CMP. GTP + Cytidine <=> GDP + CMP (R00517, EC 2.7.1.48). Catalysed by uridine kinase: B1H20_20490, B1H20_22895.
Cytidine => CMP. dATP + Cytidine <=> dADP + CMP (R01548). Catalysed by uridine kinase: B1H20_20490, B1H20_22895.
Cytidine => Uridine. Cytidine + H2O <=> Uridine + Ammonia (R01878, EC 3.5.4.5). Catalysed by cytidine deaminase: B1H20_22795.
Cytidine => CMP. dGTP + Cytidine <=> dGDP + CMP (R02091). Catalysed by uridine kinase: B1H20_20490, B1H20_22895.
Cytidine => CMP. dCTP + Cytidine <=> dCDP + CMP (R02371). Catalysed by uridine kinase: B1H20_20490, B1H20_22895.
Cytidine => CMP. dUTP + Cytidine <=> dUDP + CMP (R02372). Catalysed by uridine kinase: B1H20_20490, B1H20_22895.
5-Methylcytosine => Thymine. 5-Methylcytosine + H2O <=> Thymine + Ammonia (R01411, EC 3.5.4.1). Catalysed by cytosine/creatinine deaminase: B1H20_21485.
2',3'-Cyclic UMP => 3'-UMP. 2',3'-Cyclic UMP + H2O <=> 3'-UMP (R03538, EC 3.1.4.16). Catalysed by 2',3'-cyclic-nucleotide 2'-phosphodiesterase / 3'-nucleotidase: B1H20_06860.
3'-UMP => Uridine. 3'-UMP + H2O <=> Uridine + Orthophosphate (R01877, EC 3.1.3.6). Catalysed by 2',3'-cyclic-nucleotide 2'-phosphodiesterase / 3'-nucleotidase: B1H20_06860.
2',3'-Cyclic CMP => 3'-CMP. 2',3'-Cyclic CMP + H2O <=> 3'-CMP (R03929, EC 3.1.4.16). Catalysed by 2',3'-cyclic-nucleotide 2'-phosphodiesterase / 3'-nucleotidase: B1H20_06860.
3'-CMP => Cytidine. 3'-CMP + H2O <=> Cytidine + Orthophosphate (R02370, EC 3.1.3.6). Catalysed by 2',3'-cyclic-nucleotide 2'-phosphodiesterase / 3'-nucleotidase: B1H20_06860.

This pathway is Pyrimidine metabolism - Streptomyces violaceoruber.
KEGG pathway svu00240
Class: Metabolism > Nucleotide metabolism

[Modules complete in this genome]
Pyrimidine ribonucleotide biosynthesis, UMP => UDP/UTP,CDP/CTP (M00052)
Deoxyribonucleotide biosynthesis, ADP/GDP/CDP/UDP => dATP/dGTP/dCTP/dUTP (M00053)
Pyrimidine deoxyribonucleotide biosynthesis, UDP => dTTP (M00938)
